fructose 2,6-bisphosphate biosynthesis

Organism: Coccomyxa subellipsoidea C-169
Source: CsubellipsoideaCyc 1.0 (computationally predicted pathway/genome database)

Reaction steps:
1. H2O + β-D-fructose 2,6-bisphosphate => phosphate + β-D-fructofuranose 6-phosphate (EC 3.1.3.46; 3.1.3.46-RXN)
   enzyme: fructose-2,6-bisphosphatase, encoded by 19224, 45379; evidence: computational
   follows step 2
2. β-D-fructofuranose 6-phosphate + ATP => H+ + β-D-fructose 2,6-bisphosphate + ADP (EC 2.7.1.105; 6-PHOSPHOFRUCTO-2-KINASE-RXN)
   enzyme: fructose-6P, 2 kinase, encoded by 19224; evidence: computational

Genes (2): 19224, 45379

Identifier: PWY66-423
Pathway class: Metabolic Regulator Biosynthesis
Evidence: computational

Summary:
Supporting evidence for this pathway in Coccomyxa subellipsoidea C-169: This pathway is on the list of Accept-If-Predicted Pathways, which includes pathways that are present widely throughout the plant kingdom. 

Summary from MetaCyc:

General Background

Fructose-2,6-bisphosphate is a potent allosteric regulator with dual simultaneous functions. It is an activator of phosphofructokinase and an inhibitor of fructose-1,6-bisphosphatase, the key rate-limiting enzymes of glycolysis and gluconeogenesis, respectively [PMID 1657152, 8393580, 7574501]. In plants β-D-fructose 2,6-bisphosphate is a key regulator of primary carbohydrate metabolism in photosynthetic tissues [PMID 10899575].

An increased concentration of intracellular β-D-fructose 2,6-bisphosphate increases glycolytic flux, while at low concentrations of the metabolite, there is a net increase in gluconeogenic flux [PMID 12379646]. The metabolic role of β-D-fructose 2,6-bisphosphate has great potential for therapeutic intervention in type II diabetes [PMID 11165514].

About this Pathway

Mammals and plants have bifunctional 6-phosphofructo-2-kinase/fructose-2,6-bisphosphatases (PFK/FBPases) that catalyze both the synthesis and degradation of β-D-fructose 2,6-bisphosphate due to two independent catalytic domains in a single polypeptide chain. The kinase domain is localized within the amino-terminal part of the enzyme, and the bisphosphatase domain is in the carboxy-terminal region [PMID 16839880].TIGAR, a novel p53-inducible protein, only catalyzes the dephosphorylation of β-D-fructose 2,6-bisphosphate. In fungi two different enzymes catalyze the two functions.

It has been suggested that the primary role of the enzyme is protection against oxidative stress [PMID 16839880]. It increases flux through gluconeogenesis, which increases the isomerization of β-D-fructofuranose 6-phosphate to D-glucopyranose 6-phosphate. The latter metabolite is diverted into the pentose phosphate pathway resulting in the generation of NADPH required for glutathione-peroxide redox reactions and glutathione-glutaredoxin redox reactions and production of glutathione, an important anti-oxidant.
